L-arginine biosynthesis in Candidatus Blochmanniella floridana

Class: Amino-acid biosynthesis. Proteins placed by automatic annotation (unreviewed entries).

Sub-pathway: carbamoyl phosphate from bicarbonate
Step 1 of 1: carbamoyl-phosphate synthase (glutamine-hydrolyzing) (EC 6.3.5.5). Genes: carA (Bfl122, Q7VQK7)
  hydrogencarbonate + L-glutamine + 2 ATP + H2O = carbamoyl phosphate + L-glutamate + 2 ADP + phosphate + 2 H(+) [RHEA:18633]
  L-glutamine + H2O = L-glutamate + NH4(+) [RHEA:15889]
Step 1 of 1: carbamoyl-phosphate synthase (glutamine-hydrolyzing) (EC 6.3.5.5); carbamoyl-phosphate synthase (ammonia) (EC 6.3.4.16). Genes: carB (Bfl123, Q7VQK6)
  hydrogencarbonate + L-glutamine + 2 ATP + H2O = carbamoyl phosphate + L-glutamate + 2 ADP + phosphate + 2 H(+) [RHEA:18633]
  hydrogencarbonate + NH4(+) + 2 ATP = carbamoyl phosphate + 2 ADP + phosphate + 2 H(+) [RHEA:18029]
